Glycine biosynthesis in Flagellimonas oceani

Class: Amino-acid biosynthesis. Proteins placed by automatic annotation (unreviewed entries).

Sub-pathway: glycine from L-serine
Step 1 of 1: glycine hydroxymethyltransferase (EC 2.1.2.1). Genes: glyA (GVT53_08565, A0A6G7J1I5)
  (6R)-5,10-methylene-5,6,7,8-tetrahydrofolate + glycine + H2O = (6S)-5,6,7,8-tetrahydrofolate + L-serine [RHEA:15481]
